Organism: Defluviitalea raffinosedens. Proteins placed by automatic annotation (unreviewed entries).

Sub-pathway: dUMP from dCTP (dUTP route)
Step 2 of 2: dUTP diphosphatase (EC 3.6.1.23). Genes: dut (GND95_01250, A0A7C8HJZ7)
  dUTP + H2O = dUMP + diphosphate + H(+) [RHEA:10248]

Pathway: dUMP biosynthesis (pyrimidine metabolism) in Defluviitalea raffinosedens.
